L-histidine degradation into L-glutamate in Comamonas antarctica

Class: Amino-acid degradation. Proteins placed by automatic annotation (unreviewed entries).

Sub-pathway: N-formimidoyl-L-glutamate from L-histidine
Step 1 of 3: histidine ammonia-lyase (EC 4.3.1.3). Genes: hutH (HUK68_12625, A0A6N1X7A3)
  L-histidine = trans-urocanate + NH4(+) [RHEA:21232]
Step 2 of 3: urocanate hydratase (EC 4.2.1.49). Genes: hutU (HUK68_12630, A0A6N1X2W9)
  4-imidazolone-5-propanoate = trans-urocanate + H2O [RHEA:13101]
Step 3 of 3: imidazolonepropionase (EC 3.5.2.7). Genes: hutI (HUK68_12635, A0A6N1X6H0)
  4-imidazolone-5-propanoate + H2O = N-formimidoyl-L-glutamate [RHEA:23660]
